Glycogen biosynthesis in Acidiplasma aeolicum

Class: Glycan biosynthesis. Proteins placed by automatic annotation (unreviewed entries).

Other members. Genes: glgB (AOG54_05660, A0A0Q0WFH0)
